Selenocysteinyl-tRNA(Sec) biosynthesis in Gracilinema caldarium DSM 7334

Class: Aminoacyl-tRNA biosynthesis. Proteins placed by automatic annotation (unreviewed entries).

Sub-pathway: L-seryl-tRNA(Sec) from L-serine and tRNA(Sec)
Step 1 of 1: serine--tRNA ligase (EC 6.1.1.11). Genes: serS (Spica_0561, F8F068)
  tRNA(Ser) + L-serine + ATP = L-seryl-tRNA(Ser) + AMP + diphosphate + H(+) [RHEA:12292]
  tRNA(Sec) + L-serine + ATP = L-seryl-tRNA(Sec) + AMP + diphosphate + H(+) [RHEA:42580]
